Heme synthesis in Anaerostipes hadrus ERR1022423
Subsystem of AGORA2 Anaerostipes hadrus ERR1022423, a genome-scale metabolic model of Anaerostipes hadrus ERR1022423, version 2.01. It holds 4 reactions and 4 genes.

reaction | equation | compartment | EC | gene rule | PMID
CPPPGO: Coproporphyrinogen Oxidase (O2 Required) | Coproporphyrinogen III + 2 proton + O2 => 2 Carbon dioxide + 2 Water + Protoporphyrinogen IX | cytosol | 1.3.3.3 | ERR1022423.contigs.RAST.CDS.2544 | -
G1SAT: glutamate-1-semialdehyde aminotransferase | L-Glutamate 1-semialdehyde <=> 5-Amino-4-oxopentanoate | cytosol | 5.4.3.8 | ERR1022423.contigs.RAST.CDS.2632 | -
PPBNGS: Porphobilinogen Synthase | 2 5-Amino-4-oxopentanoate => 2 Water + proton + Porphobilinogen | cytosol | 4.2.1.24 | ERR1022423.contigs.RAST.CDS.2631 | -
HMBS: Hydroxymethylbilane Synthase | Water + 4 Porphobilinogen => Hydroxymethylbilane + 4 Ammonium | cytosol | 2.5.1.61, 4.3.1.8 | ERR1022423.contigs.RAST.CDS.2634 | -

Genes: ERR1022423.contigs.RAST.CDS.2544, ERR1022423.contigs.RAST.CDS.2632, ERR1022423.contigs.RAST.CDS.2634, ERR1022423.contigs.RAST.CDS.2631